Target: PLA2G2E
Organism: Homo sapiens
Evidence: text mining, prediction, high-throughput screens or automatic expansion of pathway diagrams; not curated as such by hand
Identifier: Q9NZK7
Protein name: Group IIE secretory phospholipase A2

Text-mined or predicted regulation:
Transcription factors without a cited paper, each regulates transcription of PLA2G2E: HNF4A [PAZAR, DoRothEA confidence D]; TCF4 [ENCODE-proximal]